Pathway: Starch and sucrose metabolism - Mycolicibacterium mageritense
KEGG pathway mmat00500
Organism: Mycolicibacterium mageritense (Prokaryotes > Bacteria > Actinomycetota > Mycolicibacterium)
Derived from the reference map by orthology, which does not show that the pathway is active here.
Class: Metabolism > Carbohydrate metabolism

[Glycogen biosynthesis, glucose-1P => glycogen/starch (module M00854, complete in this genome)]
1. D-Glucose 1-phosphate => UDP-glucose. UTP + D-Glucose 1-phosphate <=> Diphosphate + UDP-glucose (R00289, EC 2.7.7.9). Catalysed by UTP--glucose-1-phosphate uridylyltransferase: galU (MMAGJ_07790).
2. UDP-glucose => Amylose. UDP-glucose + Amylose <=> UDP + Amylose (R00292, EC 2.4.1.11). Catalysed by glycogen synthase: MMAGJ_53160.
3. From the substrate of step 1: D-Glucose 1-phosphate => ADP-glucose. ATP + D-Glucose 1-phosphate <=> Diphosphate + ADP-glucose (R00948, EC 2.7.7.27). Catalysed by glucose-1-phosphate adenylyltransferase: glgC (MMAGJ_03850).
4. ADP-glucose => Amylose. Reaction R02421. No gene is listed for this step.
5. Amylose <=> Starch (R02110, EC 2.4.1.18). Catalysed by 1,4-alpha-glucan branching enzyme: glgB (MMAGJ_01860); 1,4-alpha-glucan branching enzyme: MMAGJ_53170.

[Trehalose biosynthesis, D-glucose-1P => trehalose (module M00565, partly present)]
1. D-Glucose 1-phosphate => ADP-glucose. Reaction R00948 (glgC), as in step 3 of module M00854.
2. ADP-glucose => Amylose. Reaction R02421. No gene is listed for this step.
3. Amylose => Starch. Reaction R02110 (glgB, MMAGJ_53170), as in step 5 of module M00854.
4. Starch => Maltodextrin. Starch + n H2O <=> (n+1) Maltodextrin (R11261, EC 3.2.1.68). Catalysed by isoamylase: glgX_1 (MMAGJ_27390), glgX_2 (MMAGJ_62130).
5. Maltodextrin <=> 1-alpha-D-[(1->4)-alpha-D-Glucosyl](n-1)-alpha-D-glucopyranoside (R01824, EC 5.4.99.15). Catalysed by (1->4)-alpha-D-glucan 1-alpha-D-glucosylmutase: treY (MMAGJ_62120).
6. 1-alpha-D-[(1->4)-alpha-D-Glucosyl](n-1)-alpha-D-glucopyranoside => alpha,alpha-Trehalose. 1-alpha-D-[(1->4)-alpha-D-Glucosyl](n-1)-alpha-D-glucopyranoside + H2O <=> alpha,alpha-Trehalose + Maltodextrin (R11256, EC 3.2.1.141). Catalysed by maltooligosyltrehalose trehalohydrolase: treZ (MMAGJ_62110).

[Glycogen degradation, glycogen => glucose-6P (module M00855, partly present)]
1. Starch => D-Glucose 1-phosphate. Starch + Orthophosphate <=> Amylose + D-Glucose 1-phosphate (R02111, EC 2.4.1.1). Catalysed by glycogen phosphorylase: MMAGJ_01840, MMAGJ_59130; 4-alpha-glucanotransferase: malQ (MMAGJ_67020).
2. D-Glucose 1-phosphate <=> D-Glucose 6-phosphate (R08639, EC 5.4.2.2). Catalysed by phosphoglucomutase: pgm (MMAGJ_50740).

[Further reactions]
* D-Glucose 1-phosphate => CDP-glucose. CTP + D-Glucose 1-phosphate <=> Diphosphate + CDP-glucose (R00956, EC 2.7.7.33). Catalysed by glucose-1-phosphate cytidylyltransferase: MMAGJ_38280.
* D-Glucose => D-Glucose 6-phosphate. ATP + D-Glucose <=> ADP + D-Glucose 6-phosphate (R00299, EC 2.7.1.2). Catalysed by glucokinase: glk (MMAGJ_77120), MMAGJ_06430, MMAGJ_42140.
* alpha,alpha-Trehalose => D-Glucose. alpha,alpha-Trehalose + H2O <=> 2 D-Glucose (R00010, EC 3.2.1.28). Catalysed by alpha,alpha-trehalase: MMAGJ_75800.
* D-Glucose 6-phosphate <=> D-Fructose 6-phosphate (R00771, EC 5.3.1.9). Catalysed by glucose-6-phosphate isomerase: pgi (MMAGJ_09090).
* UDP-glucose + D-Glucose 6-phosphate => alpha,alpha'-Trehalose 6-phosphate. UDP-glucose + alpha-D-Glucose 6-phosphate <=> UDP + alpha,alpha'-Trehalose 6-phosphate (R02737, EC 2.4.1.15). Catalysed by trehalose 6-phosphate synthase: otsA (MMAGJ_35300).
* alpha,alpha'-Trehalose 6-phosphate => alpha,alpha-Trehalose. alpha,alpha'-Trehalose 6-phosphate + H2O <=> alpha,alpha-Trehalose + Orthophosphate (R02778, EC 3.1.3.12). Catalysed by trehalose 6-phosphate phosphatase: otsB (MMAGJ_33680), MMAGJ_67360.
* alpha,alpha-Trehalose => alpha,alpha'-Trehalose 6-phosphate. alpha,alpha-Trehalose + Protein N(pi)-phospho-L-histidine <=> alpha,alpha'-Trehalose 6-phosphate + Protein histidine (R02780, EC 2.7.1.201). Catalysed by sugar PTS system EIIA component: MMAGJ_50570.
* D-Glucose 1-phosphate + ADP-glucose => alpha-Maltose 1-phosphate. ADP-glucose + D-Glucose 1-phosphate <=> ADP + alpha-Maltose 1-phosphate (R11530, EC 2.4.1.342). Catalysed by alpha-maltose-1-phosphate synthase: MMAGJ_03860.
* alpha-Maltose 1-phosphate => Amylose. alpha-Maltose 1-phosphate + Amylose(n) <=> Orthophosphate + Amylose(n+2) (R09994, EC 2.4.99.16). Catalysed by starch synthase (maltosyl-transferring): glgE (MMAGJ_01850).
* Cellobiose => D-Glucose. Cellobiose + H2O <=> 2 D-Glucose (R00306, EC 3.2.1.21). Catalysed by beta-glucosidase: MMAGJ_55490.
* Cellulose => Cellodextrin. Cellulose + H2O <=> Cellulose + Cellodextrin (R11307, EC 3.2.1.4). Catalysed by endoglucanase: MMAGJ_25710.
* Cellodextrin => Cellobiose + D-Glucose. Cellodextrin + (n-2) H2O <=> (n-2) D-Glucose + Cellobiose (R02887, EC 3.2.1.21). Catalysed by beta-glucosidase: MMAGJ_55490.
* Cellodextrin <=> Cellobiose (R11308, EC 3.2.1.4). Catalysed by endoglucanase: MMAGJ_25710.
* Starch <=> Dextrin + Maltose (R02112, EC 3.2.1.133). Catalysed by cyclomaltodextrinase / maltogenic alpha-amylase / neopullulanase: MMAGJ_66030.
* Maltose => D-Glucose. Maltose + H2O <=> 2 D-Glucose (R00028, EC 3.2.1.20). Catalysed by alpha-glucosidase: MMAGJ_77500.
* Maltose => Maltose 6'-phosphate. Protein N(pi)-phospho-L-histidine + Maltose <=> Protein histidine + Maltose 6'-phosphate (R04111, EC 2.7.1.208). Catalysed by sugar PTS system EIIA component: MMAGJ_50570.
* Maltose => D-Glucose + Amylose. Amylose + n D-Glucose <=> n Maltose (R05196, EC 2.4.1.25). Catalysed by 4-alpha-glucanotransferase: malQ.
* Maltose => alpha-Maltose 1-phosphate. ATP + Maltose <=> ADP + alpha-Maltose 1-phosphate (R09945, EC 2.7.1.175). Catalysed by maltokinase: mak (MMAGJ_27330).
* Cyclomaltodextrin => Maltodextrin. Cyclomaltodextrin + H2O <=> Maltodextrin (R03122, EC 3.2.1.54). Catalysed by cyclomaltodextrinase / maltogenic alpha-amylase / neopullulanase: MMAGJ_66030.
* Maltodextrin => Maltose. Maltodextrin + H2O <=> Maltose (R11262, EC 3.2.1.133). Catalysed by cyclomaltodextrinase / maltogenic alpha-amylase / neopullulanase: MMAGJ_66030.
* Sucrose => D-Glucose + D-Fructose. Sucrose + H2O <=> D-Fructose + D-Glucose (R00801, EC 3.2.1.20, 3.2.1.26). Catalysed by alpha-glucosidase: MMAGJ_77500; beta-fructofuranosidase: cscA (MMAGJ_34880).
* D-Fructose => D-Fructose 6-phosphate. ATP + D-Fructose <=> ADP + D-Fructose 6-phosphate (R00760, EC 2.7.1.4). Catalysed by fructokinase: MMAGJ_74230, MMAGJ_09590.
* Sucrose 6-phosphate => D-Fructose + D-Glucose 6-phosphate. Sucrose 6-phosphate + H2O <=> D-Fructose + D-Glucose 6-phosphate (R03921, EC 3.2.1.26). Catalysed by beta-fructofuranosidase: cscA.
* beta-D-Glucoside => D-Glucose. beta-D-Glucoside + H2O <=> D-Glucose + ROH (R03527, EC 3.2.1.21). Catalysed by beta-glucosidase: MMAGJ_55490.

[Compounds on the reference map, across all species]
UDP-glucose; D-Glucose; D-Fructose 6-phosphate; Sucrose; D-Glucose 6-phosphate; D-Fructose; D-Glucose 1-phosphate; Cellobiose; Maltose; Isomaltose; Starch; Dextran; GDP-glucose; ADP-glucose; CDP-glucose; beta-D-Glucose 1-phosphate; alpha,alpha'-Trehalose 6-phosphate; Amylose; Dextrin; Cellulose; beta-D-Glucoside; 1,3-beta-D-Glucan; Cyclomaltodextrin; alpha,alpha-Trehalose; alpha-D-Glucose 1,6-bisphosphate; Levanbiose; Cellodextrin; Maltodextrin; Sucrose 6'-phosphate; Maltose 6'-phosphate; (2,1-beta-D-Fructosyl)n; 6-Phospho-beta-D-glucosyl-(1,4)-D-glucose; 3-Ketosucrose; Levan; 1-alpha-D-[(1->4)-alpha-D-Glucosyl](n-1)-alpha-D-glucopyranoside; Sucrose 6-phosphate; alpha-Maltose 1-phosphate

[Modules complete in this genome]
* Glycogen biosynthesis, glucose-1P => glycogen/starch (M00854)

[Related pathways]
* Glycolysis / Gluconeogenesis; Amino sugar and nucleotide sugar metabolism
